Regulon: Bostr.24513s0102 targets
Species: Boechera stricta
Database: PlantRegMap
Method: promoter motif matches that lie in conserved elements or pass the FunTFBS conservation filter

Targets with a functional binding site (FunTFBS) (110):
Bostr.2902s0148, Bostr.10273s0204, Bostr.26675s0035, Bostr.0124s0016, Bostr.7867s0467, Bostr.19427s0015, Bostr.7903s0130, Bostr.2570s0028, Bostr.13671s0478, Bostr.7867s1088, Bostr.25993s0494, Bostr.6251s0103, Bostr.0568s0204, Bostr.12659s0078, Bostr.13671s0182, Bostr.19424s0957, Bostr.3288s0083, Bostr.29044s0055, Bostr.13129s0303, Bostr.7365s0054, Bostr.24513s0100, Bostr.30275s0447, Bostr.0124s0181, Bostr.10064s0035, Bostr.0568s0141,
Bostr.7128s0641, Bostr.7867s1581, Bostr.22252s0302, Bostr.15697s0244, Bostr.2570s0057, Bostr.19424s0093, Bostr.20129s0461, Bostr.19424s0077, Bostr.25993s0229, Bostr.23794s0762, Bostr.0568s0260, Bostr.0556s0375, Bostr.12659s0015, Bostr.26675s0079, Bostr.7128s0315, Bostr.28625s0163, Bostr.20903s0121, Bostr.15774s0211, Bostr.2983s0211, Bostr.1460s0151, Bostr.12659s0333, Bostr.23794s0237, Bostr.23794s0855, Bostr.13671s0183, Bostr.2021s0057,
Bostr.11793s0032, Bostr.12659s0113, Bostr.20129s0538, Bostr.3053s0012, Bostr.4824s0004, Bostr.25993s0547, Bostr.23794s0320, Bostr.25542s0210, Bostr.23794s0239, Bostr.29044s0098, Bostr.19427s0061, Bostr.2021s0002, Bostr.0556s0367, Bostr.22252s0197, Bostr.19424s1003, Bostr.25993s0273, Bostr.22495s0009, Bostr.23794s0502, Bostr.15774s0104, Bostr.25219s0104, Bostr.2570s0123, Bostr.7867s1362, Bostr.6769s0006, Bostr.21942s0016, Bostr.1774s0007,
Bostr.5022s0068, Bostr.13671s0071, Bostr.0124s0052, Bostr.19424s0955, Bostr.30057s0025, Bostr.17584s0010, Bostr.7365s0015, Bostr.13129s0343, Bostr.0597s0048, Bostr.19424s0120, Bostr.10273s0168, Bostr.7867s0564, Bostr.3148s0048, Bostr.13158s0103, Bostr.22252s0131, Bostr.12659s0079, Bostr.25993s0114, Bostr.7200s0090, Bostr.2983s0088, Bostr.29514s0015, Bostr.25463s0223, Bostr.23794s0681, Bostr.19424s0776, Bostr.22157s0022, Bostr.20129s0237,
Bostr.20903s0166, Bostr.27991s0100, Bostr.19424s0853, Bostr.12659s0334, Bostr.26833s0449, Bostr.5763s0018, Bostr.7867s0959, Bostr.25219s0093, Bostr.26833s0718, Bostr.7867s0601

Targets with a motif in a conserved element (324):
Bostr.0124s0038, Bostr.0124s0172, Bostr.0124s0196, Bostr.0556s0037, Bostr.0556s0101, Bostr.0556s0331, Bostr.0556s0478, Bostr.0556s0718, Bostr.0568s0017, Bostr.0568s0039, Bostr.0568s0040, Bostr.0568s0068, Bostr.0568s0149, Bostr.0568s0182, Bostr.0568s0226, Bostr.0568s0268, Bostr.0568s0356, Bostr.0568s0411, Bostr.0568s0451, Bostr.0568s0501, Bostr.0568s0555, Bostr.0597s0043, Bostr.0597s0098, Bostr.0597s0122, Bostr.0697s0021,
Bostr.0697s0062, Bostr.10040s0050, Bostr.10040s0212, Bostr.10040s0213, Bostr.10040s0241, Bostr.10040s0244, Bostr.10089s0033, Bostr.10199s0109, Bostr.10199s0118, Bostr.10199s0119, Bostr.10199s0133, Bostr.10273s0093, Bostr.10273s0224, Bostr.10273s0225, Bostr.10273s0285, Bostr.10273s0360, Bostr.1040s0047, Bostr.11793s0066, Bostr.11793s0127, Bostr.12659s0093, Bostr.12659s0153, Bostr.12659s0219, Bostr.12659s0263, Bostr.12659s0328, Bostr.13129s0011,
Bostr.13129s0055, Bostr.13129s0093, Bostr.13129s0106, Bostr.13129s0107, Bostr.13129s0170, Bostr.13129s0172, Bostr.13129s0173, Bostr.13129s0302, Bostr.13129s0332, Bostr.13129s0405, Bostr.13129s0446, Bostr.13129s0448, Bostr.13129s0456, Bostr.13129s0472, Bostr.13129s0511, Bostr.13158s0095, Bostr.13158s0096, Bostr.13158s0314, Bostr.13175s0031, Bostr.13175s0100, Bostr.13208s0032, Bostr.13208s0033, Bostr.13208s0034, Bostr.13404s0062, Bostr.13671s0209,
Bostr.13671s0257, Bostr.14419s0057, Bostr.14419s0061, Bostr.14419s0062, Bostr.1460s0163, Bostr.1460s0172, Bostr.1460s0188, Bostr.1460s0189, Bostr.1460s0192, Bostr.15654s0005, Bostr.15697s0117, Bostr.15697s0162, Bostr.15697s0174, Bostr.15697s0175, Bostr.15697s0182, Bostr.15697s0307, Bostr.15774s0053, Bostr.15774s0114, Bostr.1774s0016, Bostr.18351s0092, Bostr.18351s0195, Bostr.18351s0196, Bostr.18351s0311, Bostr.18351s0333, Bostr.18351s0379,
Bostr.18351s0415, Bostr.18351s0421, Bostr.18473s0032, Bostr.18473s0133, Bostr.18473s0195, Bostr.18473s0347, Bostr.18473s0373, Bostr.19424s0109, Bostr.19424s0135, Bostr.19424s0154, Bostr.19424s0200, Bostr.19424s0255, Bostr.19424s0257, Bostr.19424s0303, Bostr.19424s0424, Bostr.19424s0526, Bostr.19424s0537, Bostr.19424s0670, Bostr.19424s0705, Bostr.19424s0788, Bostr.19424s0842, Bostr.19424s0905, Bostr.19424s0925, Bostr.19424s0926, Bostr.19424s0927,
Bostr.19424s1012, Bostr.19424s1057, Bostr.20055s0043, Bostr.20129s0023, Bostr.20129s0024, Bostr.20129s0051, Bostr.20129s0058, Bostr.20129s0105, Bostr.20129s0152, Bostr.20129s0160, Bostr.20129s0289, Bostr.20129s0390, Bostr.20129s0536, Bostr.20505s0040, Bostr.20505s0041, Bostr.20505s0120, Bostr.20903s0010, Bostr.20903s0103, Bostr.20903s0106, Bostr.20903s0168, Bostr.20903s0171, Bostr.21554s0008, Bostr.2199s0027, Bostr.22157s0027, Bostr.22157s0106,
Bostr.22252s0027, Bostr.22252s0107, Bostr.22252s0164, Bostr.22252s0173, Bostr.22252s0359, Bostr.23794s0024, Bostr.23794s0072, Bostr.23794s0113, Bostr.23794s0157, Bostr.23794s0184, Bostr.23794s0266, Bostr.23794s0359, Bostr.23794s0483, Bostr.23794s0597, Bostr.23794s0598, Bostr.23794s0708, Bostr.23794s0734, Bostr.23794s0761, Bostr.23794s0783, Bostr.23794s0854, Bostr.2392s0001, Bostr.23997s0009, Bostr.24399s0014, Bostr.24399s0043, Bostr.24513s0005,
Bostr.24513s0083, Bostr.24513s0138, Bostr.24513s0190, Bostr.25219s0125, Bostr.25219s0209, Bostr.25219s0268, Bostr.25219s0378, Bostr.25219s0379, Bostr.25219s0383, Bostr.25463s0030, Bostr.25463s0156, Bostr.25463s0247, Bostr.25542s0017, Bostr.25542s0148, Bostr.2570s0067, Bostr.2570s0095, Bostr.2570s0268, Bostr.25993s0059, Bostr.25993s0154, Bostr.25993s0202, Bostr.25993s0230, Bostr.25993s0243, Bostr.25993s0298, Bostr.2618s0043, Bostr.2618s0044,
Bostr.26326s0005, Bostr.26527s0192, Bostr.26527s0239, Bostr.26527s0278, Bostr.26527s0336, Bostr.26527s0442, Bostr.26527s0467, Bostr.26675s0195, Bostr.26675s0436, Bostr.26833s0005, Bostr.26833s0105, Bostr.26833s0115, Bostr.26833s0123, Bostr.26833s0153, Bostr.26833s0304, Bostr.26833s0427, Bostr.26833s0428, Bostr.26833s0435, Bostr.26833s0554, Bostr.26833s0585, Bostr.26833s0649, Bostr.26833s0650, Bostr.26833s0675, Bostr.26833s0677, Bostr.26833s0697,
Bostr.26833s0736, Bostr.26833s0802, Bostr.26833s0833, Bostr.26833s0902, Bostr.26833s0903, Bostr.26959s0318, Bostr.27895s0070, Bostr.27895s0168, Bostr.27991s0013, Bostr.27991s0078, Bostr.28625s0090, Bostr.28625s0091, Bostr.28625s0188, Bostr.28625s0220, Bostr.28625s0235, Bostr.28625s0248, Bostr.2902s0022, Bostr.2902s0062, Bostr.2902s0122, Bostr.2902s0166, Bostr.2902s0218, Bostr.2902s0237, Bostr.2902s0299, Bostr.2902s0317, Bostr.2902s0336,
Bostr.2902s0357, Bostr.2902s0400, Bostr.29044s0089, Bostr.29044s0095, Bostr.29223s0082, Bostr.29246s0038, Bostr.29514s0048, Bostr.29827s0034, Bostr.2983s0045, Bostr.2983s0049, Bostr.2983s0205, Bostr.30057s0083, Bostr.30275s0007, Bostr.30275s0075, Bostr.30275s0144, Bostr.30275s0162, Bostr.30275s0195, Bostr.30275s0200, Bostr.30275s0440, Bostr.3148s0035, Bostr.3288s0082, Bostr.3288s0119, Bostr.3359s0044, Bostr.3359s0090, Bostr.3359s0164,
Bostr.3359s0165, Bostr.3359s0177, Bostr.3751s0003, Bostr.3877s0009, Bostr.4824s0045, Bostr.5022s0005, Bostr.5022s0034, Bostr.5022s0036, Bostr.5763s0013, Bostr.5763s0014, Bostr.5763s0085, Bostr.6251s0144, Bostr.6758s0034, Bostr.6864s0006, Bostr.6864s0173, Bostr.6864s0228, Bostr.6864s0292, Bostr.7128s0024, Bostr.7128s0025, Bostr.7128s0130, Bostr.7128s0270, Bostr.7128s0413, Bostr.7128s0593, Bostr.7128s0611, Bostr.7128s0612,
Bostr.7200s0029, Bostr.7305s0028, Bostr.7365s0072, Bostr.7867s0181, Bostr.7867s0380, Bostr.7867s0512, Bostr.7867s0661, Bostr.7867s0799, Bostr.7867s0800, Bostr.7867s0828, Bostr.7867s0859, Bostr.7867s1095, Bostr.7867s1157, Bostr.7867s1225, Bostr.7867s1237, Bostr.7867s1272, Bostr.7867s1466, Bostr.7867s1473, Bostr.7867s1495, Bostr.7903s0080, Bostr.7903s0098, Bostr.8819s0133, Bostr.9345s0046, Bostr.9638s0049
